Organism: Zooshikella ganghwensis. Proteins placed by automatic annotation (unreviewed entries).

Member. Genes: B9G39_11545 (A0A4P9VN13)
  apo-[peptidyl-carrier protein] + CoA = holo-[peptidyl-carrier protein] + adenosine 3',5'-bisphosphate + H(+) [RHEA:46228]
  apo-[aryl-carrier protein] + CoA = holo-[aryl-carrier protein] + adenosine 3',5'-bisphosphate + H(+) [RHEA:48404]

Pathway: enterobactin biosynthesis (siderophore biosynthesis) in Zooshikella ganghwensis.
